Fatty acid biosynthesis in Herminiimonas fonticola

Class: Lipid metabolism. Proteins placed by automatic annotation (unreviewed entries).

Member: beta-ketoacyl-[acyl-carrier-protein] synthase III (EC 2.3.1.180). Genes: fabH (EV677_1370, A0A4R6GIN9)
  malonyl-[ACP] + acetyl-CoA + H(+) = 3-oxobutanoyl-[ACP] + CO2 + CoA [RHEA:12080]
Member: 3-oxoacyl-[acyl-carrier-protein] reductase (EC 1.1.1.100). Genes: EV677_1372 (A0A4R6GKR7)
  a (3R)-hydroxyacyl-[ACP] + NADP(+) = a 3-oxoacyl-[ACP] + NADPH + H(+) [RHEA:17397]
Member: beta-ketoacyl-[acyl-carrier-protein] synthase I (EC 2.3.1.41); beta-ketoacyl-[acyl-carrier-protein] synthase II (EC 2.3.1.179). Genes: EV677_1374 (A0A4R6GIW8)
  a fatty acyl-[ACP] + malonyl-[ACP] + H(+) = a 3-oxoacyl-[ACP] + holo-[ACP] + CO2 [RHEA:22836]
  (9Z)-hexadecenoyl-[ACP] + malonyl-[ACP] + H(+) = 3-oxo-(11Z)-octadecenoyl-[ACP] + holo-[ACP] + CO2 [RHEA:55040]
Other members. Genes: EV677_0825 (A0A4R6GH78), acpP (EV677_1373, A0A4R6GIL4), EV677_1216 (A0A4R6GK25)
